Pathway: RNA polymerase - Pollicipes pollicipes (gooseneck barnacle)
KEGG pathway ppoi03020
Organism: Pollicipes pollicipes (gooseneck barnacle) (Eukaryotes > Animals > other Arthropods > Crustaceans)
Genes are placed on KEGG's reference pathway by orthology. The organism may not use every step.
Class: Genetic Information Processing > Transcription

Genes
  Polr1A (119113038): DNA-directed RNA polymerase I subunit RPA1-like [K02999; EC 2.7.7.6]
  Polr1B (119098446): DNA-directed RNA polymerase I subunit RPA2-like [K03002; EC 2.7.7.6]
  119091317: DNA-directed RNA polymerase I subunit RPA43-like [K03004]
  119092008: DNA-directed RNA polymerase I subunit RPA43-like [K03004]
  119094897: LOW QUALITY PROTEIN: DNA-directed RNA polymerase II subunit RPB1-like [K03006; EC 2.7.7.6]
  119103099: LOW QUALITY PROTEIN: DNA-directed RNA polymerase II subunit RPB1-like [K03006; EC 2.7.7.6]
  119103866: LOW QUALITY PROTEIN: DNA-directed RNA polymerase II subunit RPB1-like [K03006; EC 2.7.7.6]
  Polr2J (119104876): DNA-directed RNA polymerase II subunit RPB11-like [K03008]
  119111529: LOW QUALITY PROTEIN: DNA-directed RNA polymerase II subunit RPB2-like [K03010; EC 2.7.7.6]
  119111855: DNA-directed RNA polymerase II subunit RPB2 [K03010; EC 2.7.7.6]
  119111916: LOW QUALITY PROTEIN: DNA-directed RNA polymerase II subunit RPB2-like [K03010; EC 2.7.7.6]
  Polr2C (119098054): DNA-directed RNA polymerase II subunit RPB3-like [K03011]
  Polr2D (119089555): LOW QUALITY PROTEIN: DNA-directed RNA polymerase II subunit Rpb4-like [K03012]
  Polr2E (119108664): DNA-directed RNA polymerases I, II, and III subunit RPABC1-like [K03013]
  Polr2F (119108714): DNA-directed RNA polymerases I, II, and III subunit RPABC2-like [K03014]
  119106066: DNA-directed RNA polymerase II subunit RPB7 [K03015]
  119107694: DNA-directed RNA polymerase II subunit RPB7 [K03015]
  Polr2I (119093426): DNA-directed RNA polymerase II subunit RPB9-like [K03017]
  Polr3A (119104493): LOW QUALITY PROTEIN: DNA-directed RNA polymerase III subunit RPC1-like [K03018; EC 2.7.7.6]
  119103266: DNA-directed RNA polymerase III subunit RPC10-like [K03019]
  119103413: DNA-directed RNA polymerase III subunit RPC10-like [K03019]
  119099848: DNA-directed RNA polymerase III subunit RPC2-like [K03021; EC 2.7.7.6]
  119101427: DNA-directed RNA polymerase III subunit RPC2-like [K03021; EC 2.7.7.6]
  119097792: DNA-directed RNA polymerase III subunit RPC8-like isoform X1 [K03022]
  119097797: DNA-directed RNA polymerase III subunit RPC8-like [K03022]
  119102818: DNA-directed RNA polymerase III subunit RPC3-like [K03023]
  119108841: DNA-directed RNA polymerase III subunit RPC3-like isoform X1 [K03023]
  119107120: DNA-directed RNA polymerase III subunit RPC7-like [K03024]
  119108412: DNA-directed RNA polymerase III subunit RPC7-like [K03024]
  119105492: DNA-directed RNA polymerase III subunit RPC6-like [K03025]
  119104585: uncharacterized protein LOC119104585 [K03026]
  119104605: uncharacterized protein LOC119104605 [K03026]
  Polr1C (119096060): DNA-directed RNA polymerases I and III subunit RPAC1-like [K03027]
  119095870: DNA-directed RNA polymerase III subunit RPC5-like [K14721]
  119095874: DNA-directed RNA polymerase III subunit RPC5-like [K14721]
  Polr3I (119112653): DNA-directed RNA polymerase III subunit RPC9-like [K25304]
